Organism: Glycine max
Source: MapMan bin assignment (PLAZA 5.0)

Subgroup 1 (4):
- SDP1 (triacylglycerol lipase SDP1)
- SDP1-1 (triacylglycerol lipase SDP1)
- SDP1-3 (triacylglycerol lipase SDP1)
- SDP1-4 (triacylglycerol lipase SDP1)

Subgroup 2 (11):
Glyma.10G262850, LOC100779460, LOC100790742, LOC100793776, LOC100797741, LOC100799092, LOC100800336, LOC100803830, LOC100803910, LOC100813661, LOC100814197

Subgroup 3 (7):
- Glyma.11G055400
- Glyma.14G083600
- LOC100795779 (uncharacterized LOC100795779)
- LOC100814454 (triacylglycerol lipase OBL1)
- LOC100815520 (triacylglycerol lipase OBL1)
- LOC100816052 (triacylglycerol lipase OBL1)
- LOC102659398 (triacylglycerol lipase OBL1)

Subgroup 4 (2):
LOC100791724, LOC100793123

MapMan bin: Lipid metabolism > lipid degradation > triacylglycerol lipase activities > diacyl-/triacylglycerol lipase activities
Identifier: 5.7.1.2
Parent bin: Lipid metabolism > lipid degradation > triacylglycerol lipase activities
Child terms with annotated genes: Lipid metabolism > lipid degradation > triacylglycerol lipase activities > diacyl-/triacylglycerol lipase activities > lipase (Patatin/SDP) (4); Lipid metabolism > lipid degradation > triacylglycerol lipase activities > diacyl-/triacylglycerol lipase activities > lipase (LIP) (11); Lipid metabolism > lipid degradation > triacylglycerol lipase activities > diacyl-/triacylglycerol lipase activities > lipase (OBL) (7); Lipid metabolism > lipid degradation > triacylglycerol lipase activities > diacyl-/triacylglycerol lipase activities > lipase (ATGL) (2)
